Pathway: Carbapenem biosynthesis - Mycobacterium paraintracellulare
KEGG pathway mir00332
Organism: Mycobacterium paraintracellulare (Prokaryotes > Bacteria > Actinomycetota > Mycobacterium)
Derived from the reference map by orthology, which does not show that the pathway is active here.
Class: Metabolism > Biosynthesis of other secondary metabolites

Reactions:
L-Glutamate => L-Glutamyl 5-phosphate. ATP + L-Glutamate <=> ADP + L-Glutamyl 5-phosphate (R00239, EC 2.7.2.11). Catalysed by glutamate 5-kinase: OCQ_15550.
L-Glutamyl 5-phosphate => L-Glutamate 5-semialdehyde. L-Glutamate 5-semialdehyde + Orthophosphate + NADP+ <=> L-Glutamyl 5-phosphate + NADPH + H+ (R03313, EC 1.2.1.41). Catalysed by glutamate-5-semialdehyde dehydrogenase: OCQ_15650.
